Reactions with no subsystem in Corynebacterium xerosis NBRC 16721
Subsystem of EMBL GEMs Corynebacterium xerosis NBRC 16721, a genome-scale metabolic model of Corynebacterium xerosis NBRC 16721. It holds 12 reactions and 6 genes.

reaction | equation | compartment | EC | gene rule | PMID
GTHPe_1: Glutathione peroxidase | Oxidized glutathione + 2 H2O <-> 2 Reduced glutathione + Hydrogen peroxide | extracellular space | - | WP_082719158.1 | -
KARA1i: Acetohydroxy acid isomeroreductase | (S)-2-Acetolactate + H+ + NADPH -> (R)-2,3-Dihydroxy-3-methylbutanoate + NADP+ | cytosol | 1.1.1.86 | ilvC | -
KAT2: 3-ketoacyl-CoA thiolase | 3-Oxohexanoyl-CoA + CoA -> Acetyl-CoA + Butanoyl-CoA | cytosol | 2.3.1.9 | CX1_RS05850 | -
KAT3: 3-ketoacyl-CoA thiolase | 3-Oxooctanoyl-CoA + CoA -> Acetyl-CoA + Hexanoyl-CoA (n-C6:0CoA) | cytosol | 2.3.1.9 | CX1_RS05850 | -
KAT4: 3-ketoacyl-CoA thiolase | 3-Oxodecanoyl-CoA + CoA -> Acetyl-CoA + Octanoyl-CoA (n-C8:0CoA) | cytosol | 2.3.1.9 | CX1_RS05850 | -
KAT5: 3-ketoacyl-CoA thiolase | 3-Oxododecanoyl-CoA + CoA -> Acetyl-CoA + Decanoyl-CoA (n-C10:0CoA) | cytosol | 2.3.1.9 | CX1_RS05850 | -
KAT6: 3-ketoacyl-CoA thiolase | 3-Oxotetradecanoyl-CoA + CoA -> Acetyl-CoA + Dodecanoyl-CoA (n-C12:0CoA) | cytosol | 2.3.1.9 | CX1_RS05850 | -
KAT7: 3-ketoacyl-CoA thiolase | 3-Oxohexadecanoyl-CoA + CoA -> Acetyl-CoA + Tetradecanoyl-CoA (n-C14:0CoA) | cytosol | 2.3.1.9 | CX1_RS05850 | -
NCTPPRT: Nicotinate phosphoribosyltransferase | Nicotinate D-ribonucleotide + Diphosphate <-> H+ + Nicotinate + 5-Phospho-alpha-D-ribose 1-diphosphate | cytosol | - | CX1_RS03930 | -
PGM_1: Phosphoglycerate mutase | 3-Phospho-D-glycerate <-> D-Glycerate 2-phosphate | cytosol | 5.4.2.12 | WP_046651251.1 | -
PPGKr | D-Glucose 6-phosphate + H2O -> D-Glucose + Phosphate | cytosol | 3.1.3.9 | WP_046649812.1 | -
Growth: Biomass reaction | 0.000215957 10-Formyltetrahydrofolate + 0.497466 L-Alanine + 0.000215957 S-Adenosyl-L-methionine + 0.286451 L-Arginine + 0.233442 L-Asparagine + 0.233442 L-Aspartate + 52.4155 ATP + 0.00504062 Calcium + 0.00504062 Chloride + 0.000557809 CoA + 9.68419e-05 Co2+ + 0.129292 CTP + 0.000686609 Cu2+ + 0.0886878 L-Cysteine + 0.0253397 DATP + 0.0261638 DCTP + 0.0261638 DGTP + 0.0253397 DTTP + 0.000215957 FAD + 0.00650293 Fe2+ + 0.00756142 Fe3+ + 0.254849 L-Glutamine + 0.254849 L-Glutamate + 0.59329 Glycine + 0.208303 GTP + 47.0666 H2O + 0.0917461 L-Histidine + 0.281354 L-Isoleucine + 0.189029 Potassium + 0.436303 L-Leucine + 0.332324 L-Lysine + 0.148832 L-Methionine + 0.00840103 Magnesium + 0.000215957 5,10-Methylenetetrahydrofolate + 0.000669178 Mn2+ + 9.68419e-05 Menaquinol 8 + 0.00177318 NAD+ + 0.000432883 NADP+ + 0.179414 L-Phenylalanine + 0.214074 L-Proline + 0.000215957 Pyridoxal 5'-phosphate + 0.000215957 Riboflavin + 0.208977 L-Serine + 0.004201 Sulfate + 0.000215957 5,6,7,8-Tetrahydrofolate + 0.000215957 Thiamine diphosphate + 0.245675 L-Threonine + 0.0550478 L-Tryptophan + 0.133541 L-Tyrosine + 0.0968419 Undecaprenyl-diphospho-N-acetylmuramoyl-(N-acetylglucosamine)-L-ala-D-glu-meso-2,6-diaminopimeloyl-D-ala-D-ala + 0.139553 UTP + 0.409798 L-Valine + 0.000330231 Zinc -> 52.2462 ADP + 52.2462 H+ + 52.242 Phosphate + 0.749462 Diphosphate | cytosol | - | - | -